Glutathione metabolism in Trichormus variabilis ATCC 29413

Class: Sulfur metabolism. Proteins placed by automatic annotation (unreviewed entries).

Member: glutathione gamma-glutamate hydrolase (EC 3.4.19.13); gamma-glutamyltransferase (EC 2.3.2.2). Genes: Ava_3091 (Q3M8I6)
  an S-substituted glutathione + H2O = an S-substituted L-cysteinylglycine + L-glutamate [RHEA:59468]
  an N-terminal (5-L-glutamyl)-[peptide] + an alpha-amino acid = 5-L-glutamyl amino acid + an N-terminal L-alpha-aminoacyl-[peptide] [RHEA:23904]
  glutathione + H2O = L-cysteinylglycine + L-glutamate [RHEA:28807]
